sphingolipid biosynthesis (plants) in Ectocarpus fasciculatus
Subsystem of 16bestgem Ectocarpus fasciculatus MALE, a genome-scale metabolic model of Ectocarpus fasciculatus. It holds 5 reactions and 10 genes.

- a (C18)-phytoceramide + dioxygen + 2 a ferrocytochrome b5 + 2 H+ -> an (8E)-4-hydroxysphing-8-enine ceramide + 2 a ferricytochrome b5 + 2 H2O in the cytosol. ceramide II desaturase, encoded by E_fasciculatus_M_contig269_8937_1.
- palmitoyl-CoA + L-serine + H+ -> 3-dehydrosphinganine + CO2 + coenzyme A in the cytosol. Palmitoyl-CoA:L-serine C-palmitoyltransferase (decarboxylating), encoded by (E_fasciculatus_M_contig113_1631_1) or (E_fasciculatus_M_contig210_7076_1).
- 3-dehydrosphinganine + NADPH + H+ -> sphinganine + NADP+ in the cytosol. Sphinganine:NADP+ 3-oxidoreductase, encoded by (E_fasciculatus_M_contig4_12318_1) or (E_fasciculatus_M_contig158_4359_1).
- an acyl-CoA + sphinganine -> coenzyme A + H+ + a dihydroceramide in the cytosol. RXN-7792, encoded by (E_fasciculatus_M_contig70_16791_1) or (E_fasciculatus_M_contig8_17702_1).
- sphinganine + ATP -> sphinganine 1-phosphate + ADP + H+ in the cytosol. ATP:sphinganine 1-phosphotransferase, encoded by (E_fasciculatus_M_contig114_1699_1) or (E_fasciculatus_M_contig98_19085_1) or (E_fasciculatus_M_contig3_10008_1 and E_fasciculatus_M_contig114_1699_1).

Genes: E_fasciculatus_M_contig4_12318_1, E_fasciculatus_M_contig158_4359_1, E_fasciculatus_M_contig70_16791_1, E_fasciculatus_M_contig8_17702_1, E_fasciculatus_M_contig269_8937_1, E_fasciculatus_M_contig113_1631_1, E_fasciculatus_M_contig210_7076_1, E_fasciculatus_M_contig114_1699_1, E_fasciculatus_M_contig98_19085_1, E_fasciculatus_M_contig3_10008_1